# Sphingolipid metabolism - Aeromonas rivipollensis
KEGG pathway arv00600
Organism: Aeromonas rivipollensis (Prokaryotes > Bacteria > other Gammaproteobacteria > Aeromonas)
The steps and any description are KEGG's general ones. This genome's genes are matched to them by orthology.
Class: Metabolism > Lipid metabolism

Reactions:
* Digalactosylceramide => Galactosylceramide. Digalactosylceramide + H2O <=> Galactosylceramide + D-Galactose (R04019, EC 3.2.1.22). Catalysed by alpha-galactosidase: C7N77_15945.
* Lactosylceramide => Glucosylceramide. Lactosylceramide + H2O <=> Glucosylceramide + D-Galactose (R03355, EC 3.2.1.23). Catalysed by beta-galactosidase: lacZ (C7N77_05265).
* Gangliotriaosylceramide-II3 sulfate => Lactosylceramide sulfate. Gangliotriaosylceramide-II3 sulfate + H2O <=> Lactosylceramide sulfate + N-Acetyl-D-galactosamine (R12963, EC 3.2.1.52). Catalysed by hexosaminidase: C7N77_18215, C7N77_18895.
* Globoside => alpha-D-Galactosyl-(1->4)-beta-D-galactosyl-(1->4)-beta-D-glucosyl-(1<->1)-ceramide. alpha-D-Galactosyl-(1->4)-beta-D-galactosyl-(1->4)-beta-D-glucosyl-(1<->1)-ceramide + N-Acetyl-D-galactosamine <=> Globoside + H2O (R04184, EC 3.2.1.52). Catalysed by hexosaminidase: C7N77_18215, C7N77_18895.
* alpha-D-Galactosyl-(1->4)-beta-D-galactosyl-(1->4)-beta-D-glucosyl-(1<->1)-ceramide => Lactosylceramide. alpha-D-Galactosyl-(1->4)-beta-D-galactosyl-(1->4)-beta-D-glucosyl-(1<->1)-ceramide + H2O <=> D-Galactose + Lactosylceramide (R03618, EC 3.2.1.22). Catalysed by alpha-galactosidase: C7N77_15945.
* N-Acetyl-D-galactosaminyl-(N-acetylneuraminyl)-D-galactosyl-D-glucosylceramide => GM3. N-Acetyl-D-galactosaminyl-(N-acetylneuraminyl)-D-galactosyl-D-glucosylceramide + H2O <=> GM3 + N-Acetyl-D-galactosamine (R04586, EC 3.2.1.52). Catalysed by hexosaminidase: C7N77_18215, C7N77_18895.
* GA2 => Lactosylceramide. GA2 + H2O <=> Lactosylceramide + N-Acetyl-D-galactosamine (R03492, EC 3.2.1.52). Catalysed by hexosaminidase: C7N77_18215, C7N77_18895.
